One subsystem of Gut microbiome atlas model msp_1076, a genome-scale metabolic model of unclassified Bilophila (metagenomic species pangenome msp_1076): 19 reactions.
The model file names no subsystems; reactions are grouped by the subsystem or pathway that their identifiers have in BiGG, VMH, KEGG or MetaCyc, so a group may be only a fragment of its pathway.

- 2 5-Aminolevulinate → 2 H2O + H+ + Porphobilinogen in the cytosol. 5-Aminolevulinate hydro-lyase(adding 5-aminolevulinate and (EC 4.2.1.24), no gene assigned.
- H2O + 4 Porphobilinogen → 4 NH3 + Hydroxymethylbilane in the cytosol. Porphobilinogen ammonia-lyase (polymerizing) (EC 2.5.1.61, 4.3.1.8), no gene assigned.
- Hydroxymethylbilane ⇌ H2O + UroporphyrinogenIII in the cytosol. Hydroxymethylbilane hydro-lyase(cyclizing) (EC 4.2.1.75), no gene assigned.
- 5-Aminolevulinate ⇌ L-Glutamate1-semialdehyde in the cytosol. (S)-4-Amino-5-oxopentanoate 4,5-aminomutase (EC 5.4.3.8), no gene assigned.
- NADPH + H+ + L-Glutamyl-tRNA-Glu ⇌ NADP + L-Glutamate1-semialdehyde + tRNA-Glu in the cytosol. L-glutamate-semialdehyde: NADP+ (EC 1.2.1.70), no gene assigned.
- ATP + L-Glutamate + H+ + tRNA-Glu → PPi + AMP + L-Glutamyl-tRNA-Glu in the cytosol. L-Glutamate:tRNA(Glu) ligase (AMP-forming) (EC 6.1.1.17, 6.1.1.24), no gene assigned.
- 2 H+ + Siroheme → Sirohydrochlorin + Fe2+ in the cytosol. S-Adenosyl-L-methionine:uroporphyrin-III C-methyltransferase (EC 4.99.1.4), no gene assigned.
- NADH + H+ + Sirohydrochlorin → NAD + Precorrin 2 in the cytosol. S-Adenosyl-L-methionine:uroporphyrin-III C-methyltransferase (EC 1.3.1.76, 2.1.1.107), no gene assigned.
- S-Adenosyl-L-methionine + H+ + Precorrin 2 ⇌ S-Adenosyl-homocysteine + Precorrin 3A in the cytosol. S-Adenosyl-L-methionine:precorrin-4 C20-methyltransferase (EC 2.1.1.130), no gene assigned.
- S-Adenosyl-L-methionine + Precorrin 3B ⇌ S-Adenosyl-homocysteine + 2 H+ + Precorrin 4 in the cytosol. S-Adenosyl-L-methionine:precorrin-3B C17-methyltransferase (EC 2.1.1.131), no gene assigned.
- S-Adenosyl-L-methionine + Cobalt-precorrin 3 ⇌ S-Adenosyl-homocysteine + H+ + Cobalt-precorrin 4 in the cytosol. precorrin-3B C17-methyltransferase (EC 2.1.1.131), no gene assigned.
- S-Adenosyl-L-methionine + Cobalt-precorrin 2 ⇌ S-Adenosyl-homocysteine + Cobalt-factor III in the cytosol. S-adenosyl-L-methionine:cobalt-factor-II C20-methyltransferase (EC 2.1.1.151), no gene assigned.
- O2 + 4 H+ + 4 Fe2+ → 2 H2O + 4 fe3 in the cytosol. Fe(II):oxygen oxidoreductase (EC 1.16.3.1), no gene assigned.
- H2O + alpha-Ribazole 5'-phosphate → Phosphate + H+ + alpha-Ribazole in the cytosol. alpha-ribazole 5-phosphate phosphatase (EC 3.1.3.73), no gene assigned.
- H+ + L-Threonine phosphate → CO2 + (R)-1-Aminopropan-2-yl phosphate in the cytosol. L-threonine-O-3-phosphate carboxy-lyase (EC 4.1.1.81), no gene assigned.
- 2 H2O + 2 ATP + 2 L-Glutamine + Hydrogenobyrinate ⇌ 2 ADP + 2 Phosphate + 2 L-Glutamate + 2 H+ + Hydrogenobyrinate diamide in the cytosol. rxn06887 (EC 6.3.5.9), no gene assigned.
- 2 H2O + 2 ATP + 2 L-Glutamine + Cobyrinate ⇌ 2 ADP + 2 Phosphate + 2 L-Glutamate + 2 H+ + Cob(II)yrinate diamide in the cytosol. rxn06979 (EC 6.3.1.-), no gene assigned.
- H2O + ATP + Co2+ + Hydrogenobyrinate diamide ⇌ ADP + Phosphate + 2 H+ + Cob(II)yrinate diamide in the cytosol. cobaltochelatase (EC 6.6.1.2), no gene assigned.
- H+ + Acetaldehyde + Cobalt-precorrin 5B → H2O + Cobalt-precorrin 5 in the cytosol. rxn07586 (EC 3.7.1.12), no gene assigned.

Subsystem: Porphyrin and chlorophyll metabolism